Lipopolysaccharide biosynthesis in Methylovorus glucosotrophus SIP3-4
Subsystem of KBase model GCF_000023745.1, a genome-scale metabolic model of Methylovorus glucosotrophus SIP3-4. It holds 18 reactions and 12 genes.
The model file names no subsystems; reactions are grouped by the subsystem or pathway that their identifiers have in BiGG, VMH, KEGG or MetaCyc, so a group may be only a fragment of its pathway.

1. phosphoenolpyruvate:D-arabinose-5-phosphate C-(1-carboxyvinyl)transferase (phosphate-hydrolysing, 2-carboxy-2-oxoethyl-forming) (rxn02331_c0), EC 2.5.1.55, 4.1.2.16
   H2O + Phosphoenolpyruvate + D-Arabinose5-phosphate → Phosphate + 3-Deoxy-D-manno-octulosonate8-phosphate  (cytosol)
   Genes: MSIP34_RS04380

2. 3-Deoxy-D-manno-octulosonate-8-phosphate 8-phosphohydrolase (rxn02404_c0), EC 3.1.3.45
   H2O + 3-Deoxy-D-manno-octulosonate8-phosphate → Phosphate + KDO  (cytosol)
   Genes: MSIP34_RS01085

3. CTP:3-deoxy-D-manno-octulosonate cytidylyltransferase (rxn02405_c0), EC 2.7.7.38
   CTP + KDO → PPi + H+ + CMP-KDO  (cytosol)
   Genes: MSIP34_RS03255

4. CMP-3-deoxy-D-manno-oct-2-ulosonate:(KDO)-lipid IVA 3-deoxy-D-manno-oct-2-ulosonate transferase (rxn03439_c0), EC 2.4.99.13
   CMP-KDO + KDO-lipid IV(A) ⇌ CMP + H+ + kdo2-lipid iva  (cytosol)
   Genes: MSIP34_RS13215

5. Endotoxin Synthesis (lauroyl transferase) (rxn06865_c0), EC 2.3.1.-, 2.3.1.241
   kdo2-lipid iva + Dodecanoyl-ACP → Lauroyl-KDO2-lipid IV(A) + ACP  (cytosol)
   Genes: MSIP34_RS00930

6. Endotoxin Synthesis (myristoyl transferase) (rxn06848_c0), EC 2.3.1.-
   Lauroyl-KDO2-lipid IV(A) + Myristoyl-ACP → kdo2-lipid a + ACP  (cytosol)

7. CMP-3-deoxy-D-manno-oct-2-ulosonate:lipid IVA 3-deoxy-D-manno-oct-2-ulosonate transferase (rxn03182_c0), EC 2.4.99.12
   CMP-KDO + Lipid IV(A) ⇌ CMP + H+ + KDO-lipid IV(A)  (cytosol)
   Genes: MSIP34_RS13215

8. (R)-3-Hydroxytetradecanoly-[acyl-carrier-protein]:UDP-N-acetyl-glucosamine 3-O-(3-hydroxytetradecanoyl)transferase (rxn06729_c0), EC 2.3.1.129
   UDP-N-acetylglucosamine + H+ + HMA → UDP-3-O-(beta-hydroxymyristoyl)-N-acetylglucosamine + ACP  (cytosol)
   Genes: MSIP34_RS07110

9. UDP-3-O-[(3R)-3-hydroxymyristoyl]-N-acetylglucosamine amidohydrolase (rxn03146_c0), EC 3.5.1.108
   H2O + UDP-3-O-(beta-hydroxymyristoyl)-N-acetylglucosamine ⇌ Acetate + UDP-3-O-(beta-hydroxymyristoyl)-D-glucosamine  (cytosol)
   Genes: MSIP34_RS02380

10. (3R)-3-hydroxymyristoyl-[acyl-carrier protein]:UDP-3-O-[(3R)-3-hydroxymyristoyl]-alpha-D-glucosamine N-acetyltransferase (rxn06723_c0), EC 2.3.1.191
   UDP-3-O-(beta-hydroxymyristoyl)-D-glucosamine + HMA → UDP-2,3-bis(3-hydroxytetradecanoyl)glucosamine + ACP  (cytosol)
   Genes: MSIP34_RS07120

11. UDP-2,3-bis(3-hydroxytetradecanoyl)glucosamine:2,3-bis-(3-hydroxytetradecanoyl)-alpha-D-glucosaminyl-1-phosphate 2,3-bis(3-hydroxytetradecanoyl)-glucosaminyltransferase (rxn03159_c0), EC 2.4.1.182
   UDP-2,3-bis(3-hydroxytetradecanoyl)glucosamine + Lipid X ⇌ UDP + Lipid A disaccharide  (cytosol)
   Genes: MSIP34_RS07105

12. ATP:2,3,2',3'-tetrakis(3-hydroxytetradecanoyl)-D-glucosaminyl-beta-D-1,6-glucosaminyl-alpha-phosphate 4-O'-phosphotransferase (rxn03181_c0), EC 2.7.1.130
   ATP + Lipid A disaccharide ⇌ ADP + H+ + Lipid IV(A)  (cytosol)
   Genes: MSIP34_RS03245

13. UDP-2,3-bis[(3R)-3-hydroxymyristoyl]-alpha-D-glucosamine 2,3-bis[(3R)-3-hydroxymyristoyl]-beta-D-glucosaminyl 1-phosphate phosphohydrolase (rxn03130_c0), EC 3.6.1.54
   H2O + UDP-2,3-bis(3-hydroxytetradecanoyl)glucosamine → 2 H+ + UMP + Lipid X  (cytosol)
   Genes: MSIP34_RS11335

14. D-glycero-beta-D-manno-heptose-7-phosphate aldose-ketose-isomerase (rxn03917_c0), EC 5.3.1.28
   Sedoheptulose7-phosphate → D-Glycero-D-manno-heptose7-phosphate  (cytosol)

15. ATP:D-glycero-beta-D-manno-heptose 7-phosphate 1-phosphotransferase (rxn03918_c0), EC 2.7.1.167
   ATP + D-Glycero-D-manno-heptose7-phosphate → ADP + H+ + D-Glycero-D-manno-heptose1-7-bisphosphate  (cytosol)

16. D-glycero-beta-D-manno-heptose 1,7-bisphosphate 7-phosphohydrolase (rxn03919_c0), EC 3.1.3.82
   H2O + D-Glycero-D-manno-heptose1-7-bisphosphate → Phosphate + D-Glycero-D-manno-heptose1-phosphate  (cytosol)

17. ATP:D-glycero-beta-D-manno-heptose 1-phosphate adenylyltransferase (rxn03916_c0), EC 2.7.7.70
   ATP + D-Glycero-D-manno-heptose1-phosphate → PPi + ADP-D-glycero-D-manno-heptose  (cytosol)

18. ADP-D-glycero-D-manno-heptose 6-epimerase (rxn03511_c0), EC 5.1.3.20
   ADP-D-glycero-D-manno-heptose ⇌ ADP-L-glycero-D-manno-heptose  (cytosol)
   Genes: MSIP34_RS09555